Pathway: Cobalamin transport and metabolism - Streptomyces albidicamelliae
KEGG pathway sabd04980
Organism: Streptomyces albidicamelliae (Prokaryotes > Bacteria > Actinomycetota > Streptomyces)
The steps and any description are KEGG's general ones. This genome's genes are matched to them by orthology.
Only part of this genome's gene assignments is listed here.
Class: Organismal Systems > Digestive system

Interactions and regulation (reference wiring, genes placed by orthology):
* Key: -> activation, -| inhibition, => induced expression, =| repressed expression, --- binding, -+- dissociation, ..> indirect effect, -/- lost interaction, ... state change.
* Cobamide coenzyme -> scpA
* Cobamide coenzyme --- meaB
* meaB --- scpA

Genes:
* metH (N8I86_09175): 5-methyltetrahydrofolate--homocysteine methyltransferase [K00548; EC 2.1.1.13]
* scpA (N8I86_28500): methylmalonyl-CoA mutase [K01847; EC 5.4.99.2]
* meaB (N8I86_26010): GTPase [K07588; EC 3.6.5.-]
* meaB (N8I86_28495): GTPase [K07588; EC 3.6.5.-]
